Amino Acid Metabolism in Pseudonocardia ammonioxydans CGMCC 4 1877
Subsystem of EMBL GEMs Pseudonocardia ammonioxydans CGMCC 4 1877, a genome-scale metabolic model of Pseudonocardia ammonioxydans CGMCC 4 1877. It holds 3 reactions and 5 genes.
The model file names no subsystems; reactions are grouped by the subsystem or pathway that their identifiers have in BiGG, VMH, KEGG or MetaCyc, so a group may be only a fragment of its pathway.

- Glyceraldehyde 3-phosphate + L-Glutamine + Alpha-D-Ribose 5-phosphate → L-Glutamate + H+ + 3 H2O + Phosphate + Pyridoxal 5'-phosphate in the cytosol. Pyridoxal-5-phosphate synthase, encoded by WP_093336680.1 and WP_093336708.1.
- N2-Acetyl-L-ornithine + L-Glutamate ⇌ N-Acetyl-L-glutamate + Ornithine in the cytosol. Ornithine transacetylase (EC 2.3.1.35), encoded by WP_093339504.1 or WP_093349354.1.
- L-Glutamate 5-semialdehyde + H2O + NAD+ → L-Glutamate + 2 H+ + NADH in the cytosol. PUTA3 (EC 1.2.1.88), encoded by WP_093341480.1.

Genes: WP_093339504.1, WP_093349354.1, WP_093336680.1, WP_093336708.1, WP_093341480.1